Chromatin organisation > chromatin structure > DNA wrapping > histone (H2A)
Cardamine hirsuta, MapMan bin assignment (PLAZA 5.0)

Identifier: 12.1.1.1
Parent bin: Chromatin organisation > chromatin structure > DNA wrapping

Genes assigned to this bin (14):
CARHR055830 CARHR210800 CARHR273460 CARHR096480 CARHR008790 CARHR041080 CARHR186190 CARHR164470 CARHR042880 CARHR133520 CARHR273480 CARHR234870 CARHR090690 CARHR267950
